L-arginine biosynthesis in Actinoplanes teichomyceticus

Class: Amino-acid biosynthesis. Proteins placed by automatic annotation (unreviewed entries).

Sub-pathway: N(2)-acetyl-L-ornithine from L-glutamate
Step 1 of 4: amino-acid N-acetyltransferase (EC 2.3.1.1); glutamate N-acetyltransferase (EC 2.3.1.35). Genes: argJ (FHX34_104409, A0A561VR94)
  L-glutamate + acetyl-CoA = N-acetyl-L-glutamate + CoA + H(+) [RHEA:24292]
  N(2)-acetyl-L-ornithine + L-glutamate = N-acetyl-L-glutamate + L-ornithine [RHEA:15349]
Step 2 of 4: acetylglutamate kinase (EC 2.7.2.8). Genes: argB (FHX34_104408, A0A561VR64)
  N-acetyl-L-glutamate + ATP = N-acetyl-L-glutamyl 5-phosphate + ADP [RHEA:14629]
Step 3 of 4: N-acetyl-gamma-glutamyl-phosphate reductase (EC 1.2.1.38). Genes: argC (FHX34_104410, A0A561VR78)
  N-acetyl-L-glutamate 5-semialdehyde + phosphate + NADP(+) = N-acetyl-L-glutamyl 5-phosphate + NADPH + H(+) [RHEA:21588]
Step 4 of 4: acetylornithine transaminase (EC 2.6.1.11). Genes: argD (FHX34_104407, A0A561VRA4)
  N(2)-acetyl-L-ornithine + 2-oxoglutarate = N-acetyl-L-glutamate 5-semialdehyde + L-glutamate [RHEA:18049]

Sub-pathway: carbamoyl phosphate from bicarbonate
Step 1 of 1: carbamoyl-phosphate synthase (glutamine-hydrolyzing) (EC 6.3.5.5). Genes: carA (FHX34_104458, A0A561VRF8)
  hydrogencarbonate + L-glutamine + 2 ATP + H2O = carbamoyl phosphate + L-glutamate + 2 ADP + phosphate + 2 H(+) [RHEA:18633]
  L-glutamine + H2O = L-glutamate + NH4(+) [RHEA:15889]
Step 1 of 1: carbamoyl-phosphate synthase (glutamine-hydrolyzing) (EC 6.3.5.5); carbamoyl-phosphate synthase (ammonia) (EC 6.3.4.16). Genes: carB (FHX34_104457, A0A561VRA8)
  hydrogencarbonate + L-glutamine + 2 ATP + H2O = carbamoyl phosphate + L-glutamate + 2 ADP + phosphate + 2 H(+) [RHEA:18633]
  hydrogencarbonate + NH4(+) + 2 ATP = carbamoyl phosphate + 2 ADP + phosphate + 2 H(+) [RHEA:18029]

Sub-pathway: L-arginine from L-ornithine and carbamoyl phosphate
Step 3 of 3: argininosuccinate lyase (EC 4.3.2.1). Genes: argH (FHX34_104399, A0A561VR85)
  2-(N(omega)-L-arginino)succinate = fumarate + L-arginine [RHEA:24020]

Not placed at a step:
Other members. Genes: FHX34_104403 (A0A561VR63), argR (FHX34_104405, A0A561VR68)
